MapMan bin: Cellular respiration > tricarboxylic acid cycle > 2-oxoglutarate dehydrogenase complex > component E2
Species: Eucalyptus grandis
Database: MapMan bin assignment (PLAZA 5.0)
Identifier: 2.3.4.2
Parent bin: Cellular respiration > tricarboxylic acid cycle > 2-oxoglutarate dehydrogenase complex

Genes assigned to this bin (1):
- LOC104441560 (dihydrolipoyllysine-residue succinyltransferase component of 2-oxoglutarate dehydrogenase complex 1, mitochondrial)
